Pyridoxine 5'-phosphate biosynthesis in Magnetospirillum fulvum

Class: Cofactor biosynthesis. Proteins placed by automatic annotation (unreviewed entries).

Sub-pathway: pyridoxine 5'-phosphate from D-erythrose 4-phosphate
Step 4 of 5: 4-hydroxythreonine-4-phosphate dehydrogenase (EC 1.1.1.262). Genes: pdxA (SAMN04244559_01011, A0A1H6H580)
  4-(phosphooxy)-L-threonine + NAD(+) = 3-amino-2-oxopropyl phosphate + CO2 + NADH [RHEA:32275]
Step 5 of 5: pyridoxine 5'-phosphate synthase (EC 2.6.99.2). Genes: pdxJ (SAMN04244559_00114, A0A1H6GT61)
  3-amino-2-oxopropyl phosphate + 1-deoxy-D-xylulose 5-phosphate = pyridoxine 5'-phosphate + phosphate + 2 H2O + H(+) [RHEA:15265]
